L-lysine biosynthesis via DAP pathway in Flavobacterium album

Class: Amino-acid biosynthesis. Proteins placed by automatic annotation (unreviewed entries).

Sub-pathway: (S)-tetrahydrodipicolinate from L-aspartate
Step 1 of 4: aspartate kinase (EC 2.7.2.4). Genes: HYN59_03060 (A0A2S1QUR1)
  L-aspartate + ATP = 4-phospho-L-aspartate + ADP [RHEA:23776]
Step 1 of 4: aspartate kinase (EC 2.7.2.4); homoserine dehydrogenase (EC 1.1.1.3). Genes: HYN59_10175 (A0A2S1QYP0)
  L-aspartate + ATP = 4-phospho-L-aspartate + ADP [RHEA:23776]
  L-homoserine + NADP(+) = L-aspartate 4-semialdehyde + NADPH + H(+) [RHEA:15761]
  L-homoserine + NAD(+) = L-aspartate 4-semialdehyde + NADH + H(+) [RHEA:15757]
Step 2 of 4: aspartate-semialdehyde dehydrogenase (EC 1.2.1.11). Genes: asd (HYN59_03265, A0A2S1QVE6)
  L-aspartate 4-semialdehyde + phosphate + NADP(+) = 4-phospho-L-aspartate + NADPH + H(+) [RHEA:24284]
Step 3 of 4: 4-hydroxy-tetrahydrodipicolinate synthase (EC 4.3.3.7). Genes: dapA (HYN59_11140, A0A2S1QYY1)
  L-aspartate 4-semialdehyde + pyruvate = (2S,4S)-4-hydroxy-2,3,4,5-tetrahydrodipicolinate + H2O + H(+) [RHEA:34171]
Step 4 of 4: 4-hydroxy-tetrahydrodipicolinate reductase (EC 1.17.1.8). Genes: dapB (HYN59_08885, A0A2S1QXW2)
  (S)-2,3,4,5-tetrahydrodipicolinate + NAD(+) + H2O = (2S,4S)-4-hydroxy-2,3,4,5-tetrahydrodipicolinate + NADH + H(+) [RHEA:35323]
  (S)-2,3,4,5-tetrahydrodipicolinate + NADP(+) + H2O = (2S,4S)-4-hydroxy-2,3,4,5-tetrahydrodipicolinate + NADPH + H(+) [RHEA:35331]

Sub-pathway: DL-2,6-diaminopimelate from LL-2,6-diaminopimelate
Step 1 of 1: diaminopimelate epimerase (EC 5.1.1.7). Genes: dapF (HYN59_00045, A0A2S1QTN1)
  (2S,6S)-2,6-diaminopimelate = meso-2,6-diaminopimelate [RHEA:15393]

Sub-pathway: L-lysine from DL-2,6-diaminopimelate
Step 1 of 1: diaminopimelate decarboxylase (EC 4.1.1.20). Genes: lysA (HYN59_14080, A0A2S1R0L1)
  meso-2,6-diaminopimelate + H(+) = L-lysine + CO2 [RHEA:15101]
